A KEGG organism pathway
Organism: Rodentibacter haemolyticus (Prokaryotes > Bacteria > other Gammaproteobacteria > Rodentibacter)
Derived from the reference map by orthology, which does not show that the pathway is active here.
Only part of this genome's gene assignments is listed here.

Reactions:
- 1-Hydroxymethylnaphthalene => 1-Naphthaldehyde. 1-Hydroxymethylnaphthalene + NAD+ <=> 1-Naphthaldehyde + NADH + H+ (R06917, EC 1.1.1.1). Catalysed by acetaldehyde dehydrogenase / alcohol dehydrogenase: adhE (IHV77_05840).
- (2-Naphthyl)methanol => 2-Naphthaldehyde. (2-Naphthyl)methanol + NAD+ <=> 2-Naphthaldehyde + NADH + H+ (R06927, EC 1.1.1.1). Catalysed by acetaldehyde dehydrogenase / alcohol dehydrogenase: adhE.

The pathway described above: Naphthalene degradation - Rodentibacter haemolyticus
KEGG pathway rhae00626
Class: Metabolism > Xenobiotics biodegradation and metabolism
